Organism: Rhodovulum steppense. Proteins placed by automatic annotation (unreviewed entries).

Member: 3-hydroxyacyl-CoA dehydrogenase (EC 1.1.1.35). Genes: EV216_13520 (A0A4R1YII6)
  a (3S)-3-hydroxyacyl-CoA + NAD(+) = a 3-oxoacyl-CoA + NADH + H(+) [RHEA:22432]

Pathway: fatty acid beta-oxidation (lipid metabolism) in Rhodovulum steppense.
